# Arginine and proline metabolism - Marinomonas profundi
KEGG pathway mprf00330
Organism: Marinomonas profundi (Prokaryotes > Bacteria > other Gammaproteobacteria > Marinomonas)
Derived from the reference map by orthology, which does not show that the pathway is active here.
Class: Metabolism > Amino acid metabolism

[Arginine succinyltransferase pathway, arginine => glutamate (module M00879, complete in this genome)]
(1) L-Arginine => N2-Succinyl-L-arginine. Succinyl-CoA + L-Arginine <=> CoA + N2-Succinyl-L-arginine (R00832, EC 2.3.1.109). Catalysed by arginine N-succinyltransferase: J8N69_04345, astA (J8N69_04350).
(2) N2-Succinyl-L-arginine => N2-Succinyl-L-ornithine. N2-Succinyl-L-arginine + 2 H2O <=> N2-Succinyl-L-ornithine + CO2 + 2 Ammonia (R04189, EC 3.5.3.23). Catalysed by succinylarginine dihydrolase: astB (J8N69_04360).
(3) N2-Succinyl-L-ornithine => N-Succinyl-L-glutamate 5-semialdehyde. N2-Succinyl-L-ornithine + 2-Oxoglutarate <=> N-Succinyl-L-glutamate 5-semialdehyde + L-Glutamate (R04217, EC 2.6.1.81). Catalysed by succinylornithine aminotransferase: J8N69_12215.
(4) N-Succinyl-L-glutamate 5-semialdehyde => N-Succinyl-L-glutamate. N-Succinyl-L-glutamate 5-semialdehyde + NAD+ + H2O <=> N-Succinyl-L-glutamate + NADH + H+ (R05049, EC 1.2.1.71). Catalysed by succinylglutamic semialdehyde dehydrogenase: astD (J8N69_04355).
(5) N-Succinyl-L-glutamate => L-Glutamate. N-Succinyl-L-glutamate + H2O <=> L-Glutamate + Succinate (R00411, EC 3.5.1.96). Catalysed by succinylglutamate desuccinylase: astE (J8N69_12270).

[Proline biosynthesis, glutamate => proline (module M00015, complete in this genome)]
(1) L-Glutamate => L-Glutamyl 5-phosphate. ATP + L-Glutamate <=> ADP + L-Glutamyl 5-phosphate (R00239, EC 2.7.2.11). Catalysed by glutamate 5-kinase: J8N69_06835.
(2) L-Glutamyl 5-phosphate => L-Glutamate 5-semialdehyde. L-Glutamate 5-semialdehyde + Orthophosphate + NADP+ <=> L-Glutamyl 5-phosphate + NADPH + H+ (R03313, EC 1.2.1.41). Catalysed by glutamate-5-semialdehyde dehydrogenase: J8N69_00550.
(3) L-Glutamate 5-semialdehyde <=> (S)-1-Pyrroline-5-carboxylate. L-Glutamate 5-semialdehyde <=> (S)-1-Pyrroline-5-carboxylate + H2O (R03314). Non-enzymatic.
(4) (S)-1-Pyrroline-5-carboxylate <=> L-Proline. L-Proline + NADP+ <=> (S)-1-Pyrroline-5-carboxylate + NADPH + H+ (R01251, EC 1.5.1.2). Catalysed by pyrroline-5-carboxylate reductase: J8N69_09750.

[Proline degradation, proline => glutamate (module M00970, complete in this genome)]
(1) L-Proline => (S)-1-Pyrroline-5-carboxylate. L-Proline + Quinone <=> (S)-1-Pyrroline-5-carboxylate + Hydroquinone (R01253, EC 1.5.5.2). Catalysed by RHH-type transcriptional regulator, proline utilization regulon repressor / proline dehydrogenase / delta 1-pyrroline-5-carboxylate dehydrogenase: putA (J8N69_07715).
(2) (S)-1-Pyrroline-5-carboxylate <=> L-Glutamate 5-semialdehyde. L-Glutamate 5-semialdehyde <=> (S)-1-Pyrroline-5-carboxylate + H2O (R03314). Non-enzymatic.
(3) L-Glutamate 5-semialdehyde => L-Glutamate. L-Glutamate 5-semialdehyde + NADP+ + H2O <=> L-Glutamate + NADPH + H+ (R13148, EC 1.2.1.88). Catalysed by RHH-type transcriptional regulator, proline utilization regulon repressor / proline dehydrogenase / delta 1-pyrroline-5-carboxylate dehydrogenase: putA.

[Further reactions]
L-Arginine => Agmatine. L-Arginine <=> Agmatine + CO2 (R00566, EC 4.1.1.19). Catalysed by arginine decarboxylase: speA (J8N69_00490).
gamma-L-Glutamylputrescine => gamma-Glutamyl-gamma-aminobutyraldehyde. gamma-L-Glutamylputrescine + H2O + Oxygen <=> gamma-Glutamyl-gamma-aminobutyraldehyde + Ammonia + Hydrogen peroxide (R07415, EC 1.4.3.-). Catalysed by gamma-glutamylputrescine oxidase: J8N69_08010, J8N69_08030.
(S)-1-Pyrroline-5-carboxylate <=> L-Proline. L-Proline + NAD+ <=> (S)-1-Pyrroline-5-carboxylate + NADH + H+ (R01248, EC 1.5.1.2). Catalysed by pyrroline-5-carboxylate reductase: J8N69_09750.
L-Ornithine => Putrescine. L-Ornithine <=> Putrescine + CO2 (R00670, EC 4.1.1.17). Catalysed by ornithine decarboxylase: J8N69_16245.
4-Guanidinobutanal => 4-Guanidinobutanoate. 4-Guanidinobutanal + NAD+ + H2O <=> 4-Guanidinobutanoate + NADH + H+ (R03177, EC 1.2.1.54). Catalysed by 4-guanidinobutyraldehyde dehydrogenase / NAD-dependent aldehyde dehydrogenase: J8N69_08015.
Agmatine => N-Carbamoylputrescine. Agmatine + H2O <=> N-Carbamoylputrescine + Ammonia (R01416, EC 3.5.3.12). Catalysed by agmatine deiminase: aguA (J8N69_13730).
N-Carbamoylputrescine => Putrescine. N-Carbamoylputrescine + H2O <=> Putrescine + CO2 + Ammonia (R01152, EC 3.5.1.53). Catalysed by N-carbamoylputrescine amidase: aguB (J8N69_00485).
4-Aminobutyraldehyde => 4-Aminobutanoate. 4-Aminobutyraldehyde + NAD+ + H2O <=> 4-Aminobutanoate + NADH + H+ (R02549, EC 1.2.1.-). Catalysed by 4-guanidinobutyraldehyde dehydrogenase / NAD-dependent aldehyde dehydrogenase: J8N69_08015.
Carboxyspermidine => Spermidine. Carboxyspermidine <=> Spermidine + CO2 (R09081, EC 4.1.1.96). Catalysed by carboxynorspermidine decarboxylase: nspC (J8N69_13435).
Creatinine => N-Methylhydantoin. Creatinine + H2O <=> N-Methylhydantoin + Ammonia (R02922, EC 3.5.4.21). Catalysed by cytosine/creatinine deaminase: codA (J8N69_01215).
L-Glutamate 5-semialdehyde => L-Glutamate. L-Glutamate 5-semialdehyde + NAD+ + H2O <=> L-Glutamate + NADH + H+ (R00245, EC 1.2.1.88). Catalysed by RHH-type transcriptional regulator, proline utilization regulon repressor / proline dehydrogenase / delta 1-pyrroline-5-carboxylate dehydrogenase: putA.
(S)-1-Pyrroline-5-carboxylate => L-Glutamate. (S)-1-Pyrroline-5-carboxylate + NAD+ + 2 H2O <=> L-Glutamate + NADH + H+ (R00707, EC 1.2.1.88). Catalysed by RHH-type transcriptional regulator, proline utilization regulon repressor / proline dehydrogenase / delta 1-pyrroline-5-carboxylate dehydrogenase: putA.
L-1-Pyrroline-3-hydroxy-5-carboxylate => Hydroxyproline. Hydroxyproline + NAD+ <=> L-1-Pyrroline-3-hydroxy-5-carboxylate + NADH + H+ (R03291, EC 1.5.1.2). Catalysed by pyrroline-5-carboxylate reductase: J8N69_09750.
L-1-Pyrroline-3-hydroxy-5-carboxylate => Hydroxyproline. Hydroxyproline + NADP+ <=> L-1-Pyrroline-3-hydroxy-5-carboxylate + NADPH + H+ (R03293, EC 1.5.1.2). Catalysed by pyrroline-5-carboxylate reductase: J8N69_09750.
L-4-Hydroxyglutamate semialdehyde => L-erythro-4-Hydroxyglutamate. L-erythro-4-Hydroxyglutamate + NADH + H+ <=> L-4-Hydroxyglutamate semialdehyde + NAD+ + H2O (R05051, EC 1.2.1.88). Catalysed by RHH-type transcriptional regulator, proline utilization regulon repressor / proline dehydrogenase / delta 1-pyrroline-5-carboxylate dehydrogenase: putA.
L-erythro-4-Hydroxyglutamate => (4R)-4-Hydroxy-2-oxoglutarate. L-erythro-4-Hydroxyglutamate + 2-Oxoglutarate <=> (4R)-4-Hydroxy-2-oxoglutarate + L-Glutamate (R05052, EC 2.6.1.1). Catalysed by aspartate aminotransferase: J8N69_11835.
L-1-Pyrroline-3-hydroxy-5-carboxylate => L-erythro-4-Hydroxyglutamate. L-1-Pyrroline-3-hydroxy-5-carboxylate + NAD+ + 2 H2O <=> L-erythro-4-Hydroxyglutamate + NADH + H+ (R04444, EC 1.2.1.88). Catalysed by RHH-type transcriptional regulator, proline utilization regulon repressor / proline dehydrogenase / delta 1-pyrroline-5-carboxylate dehydrogenase: putA.
L-1-Pyrroline-3-hydroxy-5-carboxylate => L-erythro-4-Hydroxyglutamate. L-1-Pyrroline-3-hydroxy-5-carboxylate + NADP+ + 2 H2O <=> L-erythro-4-Hydroxyglutamate + NADPH + H+ (R04445, EC 1.2.1.88). Catalysed by RHH-type transcriptional regulator, proline utilization regulon repressor / proline dehydrogenase / delta 1-pyrroline-5-carboxylate dehydrogenase: putA.
Carboxynorspermidine => Norspermidine. Carboxynorspermidine <=> Norspermidine + CO2 (R09082, EC 4.1.1.96). Catalysed by carboxynorspermidine decarboxylase: nspC.

[Modules complete in this genome]
Proline biosynthesis, glutamate => proline (M00015)
Arginine succinyltransferase pathway, arginine => glutamate (M00879)
Proline degradation, proline => glutamate (M00970)
